Pathway: Chloroalkane and chloroalkene degradation - Tepidibacter hydrothermalis
KEGG pathway thyr00625
Organism: Tepidibacter hydrothermalis (Prokaryotes > Bacteria > Clostridia > Tepidibacter)
Projected from a reference pathway through KEGG orthologs, so not all of it need apply to this organism.
Class: Metabolism > Xenobiotics biodegradation and metabolism

Reactions:
  1,2-Dichloroethane => 2-Chloroethanol. 1,2-Dichloroethane + H2O <=> 2-Chloroethanol + Hydrochloric acid (R05284, EC 3.8.1.5). Catalysed by haloalkane dehalogenase: P4S50_07335.
  Chloroacetic acid => Glycolate. Chloroacetic acid + H2O <=> Glycolate + Hydrochloric acid (R05287, EC 3.8.1.2). Catalysed by 2-haloacid dehalogenase: P4S50_17920.
  trans-1,3-Dichloropropene => trans-3-Chloro-2-propene-1-ol. trans-1,3-Dichloropropene + H2O <=> trans-3-Chloro-2-propene-1-ol + Hydrochloric acid (R05367, EC 3.8.1.5). Catalysed by haloalkane dehalogenase: P4S50_07335.
  trans-3-Chloro-2-propene-1-ol => trans-3-Chloroallyl aldehyde. trans-3-Chloro-2-propene-1-ol + NAD+ <=> trans-3-Chloroallyl aldehyde + NADH + H+ (R05233, EC 1.1.1.1). Catalysed by alcohol dehydrogenase: P4S50_18880.
  cis-1,3-Dichloropropene => cis-3-Chloro-2-propene-1-ol. cis-1,3-Dichloropropene + H2O <=> cis-3-Chloro-2-propene-1-ol + Hydrochloric acid (R05368, EC 3.8.1.5). Catalysed by haloalkane dehalogenase: P4S50_07335.
  cis-3-Chloro-2-propene-1-ol => cis-3-Chloroallyl aldehyde. cis-3-Chloro-2-propene-1-ol + NAD+ <=> cis-3-Chloroallyl aldehyde + NADH + H+ (R05234, EC 1.1.1.1). Catalysed by alcohol dehydrogenase: P4S50_18880.
